A KEGG organism pathway
Organism: Xanthobacter dioxanivorans (Prokaryotes > Bacteria > Alphaproteobacteria > Xanthobacter)
Projected from a reference pathway through KEGG orthologs, so not all of it need apply to this organism.

Reactions
  1-Pyrroline-4-hydroxy-2-carboxylate => 2,5-Dioxopentanoate. 1-Pyrroline-4-hydroxy-2-carboxylate + H2O <=> 2,5-Dioxopentanoate + Ammonia (R02280, EC 3.5.4.22). Catalysed by 1-pyrroline-4-hydroxy-2-carboxylate deaminase: EZH22_09840.
  D-Ornithine <=> 5-Amino-2-oxopentanoic acid. D-Ornithine + 2-Oxo acid <=> 5-Amino-2-oxopentanoic acid + D-Amino acid (R02459, EC 2.6.1.21). Catalysed by D-alanine transaminase: EZH22_20695.
  D-Arginine <=> 5-Guanidino-2-oxopentanoate. D-Arginine + 2-Oxo acid <=> 5-Guanidino-2-oxopentanoate + D-Amino acid (R02924, EC 2.6.1.21). Catalysed by D-alanine transaminase: EZH22_20695.
  L-Alanine <=> D-Alanine (R00401, EC 5.1.1.1). Catalysed by alanine racemase: alr (EZH22_27360).
  D-Alanine <=> Pyruvate. D-Alanine + 2-Oxoglutarate <=> Pyruvate + D-Glutamate (R01148, EC 2.6.1.21). Catalysed by D-alanine transaminase: EZH22_20695.
  D-Alanine <=> Pyruvate. D-Amino acid + Pyruvate <=> 2-Oxo acid + D-Alanine (R01344, EC 2.6.1.21). Catalysed by D-alanine transaminase: EZH22_20695.
  D-Glutamine => D-Glutamate. D-Glutamine + H2O <=> D-Glutamate + Ammonia (R01579, EC 3.5.1.2). Catalysed by glutaminase: glsA (EZH22_25495), glsA (EZH22_26730); phosphoribosylformylglycinamidine synthase subunit PurQ / glutaminase: purQ (EZH22_19155).
  D-Glutamate => UDP-N-acetylmuramoyl-L-alanyl-D-glutamate. ATP + UDP-N-acetylmuramoyl-L-alanine + D-Glutamate <=> ADP + Orthophosphate + UDP-N-acetylmuramoyl-L-alanyl-D-glutamate (R02783, EC 6.3.2.9). Catalysed by UDP-N-acetylmuramoylalanine--D-glutamate ligase: EZH22_07785.
  N-Acetyl-D-glutamate <=> N-Acetyl-L-glutamate (R13097, EC 5.1.1.25). Catalysed by L-Ala-D/L-Glu epimerase / N-acetyl-D-glutamate racemase: EZH22_22885.
  L-Glutamate <=> D-Glutamate (R00260, EC 5.1.1.3). Catalysed by glutamate racemase: EZH22_19120.
  D-Phenylalanine <=> Phenylpyruvate. D-Phenylalanine + 2-Oxoglutarate <=> Phenylpyruvate + D-Glutamate (R01582, EC 2.6.1.21). Catalysed by D-alanine transaminase: EZH22_20695.
  LL-2,6-Diaminoheptanedioate <=> meso-2,6-Diaminoheptanedioate (R02735, EC 5.1.1.7). Catalysed by diaminopimelate epimerase: EZH22_13510.
  meso-2,6-Diaminoheptanedioate => L-Lysine. meso-2,6-Diaminoheptanedioate <=> L-Lysine + CO2 (R00451, EC 4.1.1.20). Catalysed by diaminopimelate decarboxylase: lysA (EZH22_07380).
  D-Lysine => 6-Amino-2-oxohexanoate. D-Lysine + 2-Oxo acid <=> 6-Amino-2-oxohexanoate + D-Amino acid (R02851, EC 2.6.1.21). Catalysed by D-alanine transaminase: EZH22_20695.

The pathway described above: D-Amino acid metabolism - Xanthobacter dioxanivorans
KEGG pathway xdi00470
Class: Metabolism > Metabolism of other amino acids
